IMP biosynthesis via de novo pathway in Pusillimonas minor

Class: Purine metabolism. Proteins placed by automatic annotation (unreviewed entries).

Sub-pathway: IMP from 5-formamido-1-(5-phospho-D-ribosyl)imidazole-4-carboxamide
Step 1 of 1: IMP cyclohydrolase (EC 3.5.4.10); phosphoribosylaminoimidazolecarboxamide formyltransferase (EC 2.1.2.3). Genes: purH (GTU67_07530, A0A842HN97)
  IMP + H2O = 5-formamido-1-(5-phospho-D-ribosyl)imidazole-4-carboxamide [RHEA:18445]
  (6R)-10-formyltetrahydrofolate + 5-amino-1-(5-phospho-beta-D-ribosyl)imidazole-4-carboxamide = 5-formamido-1-(5-phospho-D-ribosyl)imidazole-4-carboxamide + (6S)-5,6,7,8-tetrahydrofolate [RHEA:22192]

Sub-pathway: N(1)-(5-phospho-D-ribosyl)glycinamide from 5-phospho-alpha-D-ribose 1-diphosphate
Step 1 of 2: amidophosphoribosyltransferase (EC 2.4.2.14). Genes: purF (GTU67_05575, A0A842HRA4)
  5-phospho-beta-D-ribosylamine + L-glutamate + diphosphate = 5-phospho-alpha-D-ribose 1-diphosphate + L-glutamine + H2O [RHEA:14905]
Step 2 of 2: phosphoribosylamine--glycine ligase (EC 6.3.4.13). Genes: purD (GTU67_10490, A0A842HPT8)
  5-phospho-beta-D-ribosylamine + glycine + ATP = N(1)-(5-phospho-beta-D-ribosyl)glycinamide + ADP + phosphate + H(+) [RHEA:17453]

Sub-pathway: N(2)-formyl-N(1)-(5-phospho-D-ribosyl)glycinamide from N(1)-(5-phospho-D-ribosyl)glycinamide (10-formyl THF route)
Step 1 of 1: phosphoribosylglycinamide formyltransferase 1 (EC 2.1.2.2). Genes: purN (GTU67_09930, A0A842HPI7)
  N(1)-(5-phospho-beta-D-ribosyl)glycinamide + (6R)-10-formyltetrahydrofolate = N(2)-formyl-N(1)-(5-phospho-beta-D-ribosyl)glycinamide + (6S)-5,6,7,8-tetrahydrofolate + H(+) [RHEA:15053]

Sub-pathway: N(2)-formyl-N(1)-(5-phospho-D-ribosyl)glycinamide from N(1)-(5-phospho-D-ribosyl)glycinamide (formate route)
Step 1 of 1: phosphoribosylglycinamide formyltransferase 2 (EC 6.3.1.21). Genes: purT (GTU67_13320, A0A842HTZ7)
  N(1)-(5-phospho-beta-D-ribosyl)glycinamide + formate + ATP = N(2)-formyl-N(1)-(5-phospho-beta-D-ribosyl)glycinamide + ADP + phosphate + H(+) [RHEA:24829]

Sub-pathway: 5-amino-1-(5-phospho-D-ribosyl)imidazole from N(2)-formyl-N(1)-(5-phospho-D-ribosyl)glycinamide
Step 1 of 2: phosphoribosylformylglycinamidine synthase (EC 6.3.5.3). Genes: purL (GTU67_05085, A0A842HKP2)
  N(2)-formyl-N(1)-(5-phospho-beta-D-ribosyl)glycinamide + L-glutamine + ATP + H2O = 2-formamido-N(1)-(5-O-phospho-beta-D-ribosyl)acetamidine + L-glutamate + ADP + phosphate + H(+) [RHEA:17129]
Step 2 of 2: phosphoribosylformylglycinamidine cyclo-ligase (EC 6.3.3.1). Genes: purM (GTU67_10785, A0A842HRD7)
  2-formamido-N(1)-(5-O-phospho-beta-D-ribosyl)acetamidine + ATP = 5-amino-1-(5-phospho-beta-D-ribosyl)imidazole + ADP + phosphate + H(+) [RHEA:23032]

Sub-pathway: 5-amino-1-(5-phospho-D-ribosyl)imidazole-4-carboxylate from 5-amino-1-(5-phospho-D-ribosyl)imidazole (N5-CAIR route)
Step 1 of 2: 5-(carboxyamino)imidazole ribonucleotide synthase (EC 6.3.4.18). Genes: purK (GTU67_07330, A0A842HN60)
  5-amino-1-(5-phospho-beta-D-ribosyl)imidazole + hydrogencarbonate + ATP = 5-carboxyamino-1-(5-phospho-D-ribosyl)imidazole + ADP + phosphate + 2 H(+) [RHEA:19317]
Step 2 of 2: 5-(carboxyamino)imidazole ribonucleotide mutase (EC 5.4.99.18). Genes: purE (GTU67_07325, A0A842HPV1)
  5-carboxyamino-1-(5-phospho-D-ribosyl)imidazole + H(+) = 5-amino-1-(5-phospho-D-ribosyl)imidazole-4-carboxylate [RHEA:13193]

Sub-pathway: 5-amino-1-(5-phospho-D-ribosyl)imidazole-4-carboxamide from 5-amino-1-(5-phospho-D-ribosyl)imidazole-4-carboxylate
Step 1 of 2: phosphoribosylaminoimidazolesuccinocarboxamide synthase (EC 6.3.2.6). Genes: purC (GTU67_07320, A0A842HR43)
  5-amino-1-(5-phospho-D-ribosyl)imidazole-4-carboxylate + L-aspartate + ATP = (2S)-2-[5-amino-1-(5-phospho-beta-D-ribosyl)imidazole-4-carboxamido]succinate + ADP + phosphate + 2 H(+) [RHEA:22628]
Step 2 of 2: adenylosuccinate lyase (EC 4.3.2.2). Genes: purB (GTU67_10385, A0A842HQ25)
  (2S)-2-[5-amino-1-(5-phospho-beta-D-ribosyl)imidazole-4-carboxamido]succinate = 5-amino-1-(5-phospho-beta-D-ribosyl)imidazole-4-carboxamide + fumarate [RHEA:23920]
  N(6)-(1,2-dicarboxyethyl)-AMP = fumarate + AMP [RHEA:16853]

Sub-pathway: formate from 10-formyl-5,6,7,8-tetrahydrofolate
Step 1 of 1: formyltetrahydrofolate deformylase (EC 3.5.1.10). Genes: purU (GTU67_07425, A0A842HPX3)
  (6R)-10-formyltetrahydrofolate + H2O = (6S)-5,6,7,8-tetrahydrofolate + formate + H(+) [RHEA:19833]
